Complex: Predicted complex EXOC3-TRIP11
Organism: Homo sapiens
Complex Portal accession: CPX-19640

Components:
- EXOC3 (Exocyst complex component 3, UniProt O60645)
- TRIP11 (Thyroid receptor-interacting protein 11, UniProt Q15643)

hu.MAP: huMAP3_04817.1
Evidence: machine learning method evidence used in automatic assertion (ECO:0008004)